# Secondary metabolism > terpenoids > carotenoid biosynthesis

Organism: Calamus simplicifolius
Source: MapMan bin assignment (PLAZA 5.0)

Secondary metabolism > terpenoids > carotenoid biosynthesis > carotenes (28):
CALSI_Maker00034270, CALSI_Maker00044587, CALSI_Maker00002457, CALSI_Maker00003939, CALSI_Maker00031848, CALSI_Maker00023869, CALSI_Maker00033159, CALSI_Maker00032984, CALSI_Maker00011890, CALSI_Maker00025916, CALSI_Maker00013717, CALSI_Maker00023072, CALSI_Maker00042264, CALSI_Maker00009056, CALSI_Maker00028048, CALSI_Maker00012669, CALSI_Maker00042527, CALSI_Maker00031145, CALSI_Maker00029188, CALSI_Maker00039803, CALSI_Maker00029317, CALSI_Maker00015801, CALSI_Maker00005544, CALSI_Maker00029062, CALSI_Maker00020785,
CALSI_Maker00029764, CALSI_Maker00019626, CALSI_Maker00036037

Secondary metabolism > terpenoids > carotenoid biosynthesis > xanthophylls (10):
CALSI_Maker00004562, CALSI_Maker00018184, CALSI_Maker00019680, CALSI_Maker00020084, CALSI_Maker00025984, CALSI_Maker00026278, CALSI_Maker00027516, CALSI_Maker00035968, CALSI_Maker00038691, CALSI_Maker00045790

Secondary metabolism > terpenoids > carotenoid biosynthesis > apocarotenoids (5):
CALSI_Maker00010849, CALSI_Maker00021818, CALSI_Maker00030476, CALSI_Maker00007289, CALSI_Maker00015445

Identifier: 9.1.6
Parent bin: Secondary metabolism > terpenoids
Child terms with annotated genes: Secondary metabolism > terpenoids > carotenoid biosynthesis > carotenes (28); Secondary metabolism > terpenoids > carotenoid biosynthesis > xanthophylls (10); Secondary metabolism > terpenoids > carotenoid biosynthesis > apocarotenoids (5)
